Ubiquinone biosynthesis in Mesorhizobium metallidurans STM 2683

Class: Cofactor biosynthesis. Proteins placed by automatic annotation (unreviewed entries).

Member: 4-hydroxybenzoate polyprenyltransferase (EC 2.5.1.39). Genes: ubiA (MESS2_110019, M5EG69)
  all-trans-octaprenyl diphosphate + 4-hydroxybenzoate = 4-hydroxy-3-(all-trans-octaprenyl)benzoate + diphosphate [RHEA:27782]
Member: 2-methoxy-6-polyprenyl-1,4-benzoquinol methylase (EC 2.1.1.201); demethylmenaquinone methyltransferase (EC 2.1.1.163). Genes: ubiE (MESS2_1570031, M5F0T4)
  a 2-methoxy-6-(all-trans-polyprenyl)benzene-1,4-diol + S-adenosyl-L-methionine = a 5-methoxy-2-methyl-3-(all-trans-polyprenyl)benzene-1,4-diol + S-adenosyl-L-homocysteine + H(+) [RHEA:28286]
  a 2-demethylmenaquinol + S-adenosyl-L-methionine = a menaquinol + S-adenosyl-L-homocysteine + H(+) [RHEA:42640]
Member: 3-demethylubiquinol 3-O-methyltransferase (EC 2.1.1.64); 2-polyprenyl-6-hydroxyphenol methylase (EC 2.1.1.222). Genes: ubiG (MESS2_1510021, M5EKB1)
  a 3-demethylubiquinol + S-adenosyl-L-methionine = a ubiquinol + S-adenosyl-L-homocysteine + H(+) [RHEA:44380]
  a 3-(all-trans-polyprenyl)benzene-1,2-diol + S-adenosyl-L-methionine = a 2-methoxy-6-(all-trans-polyprenyl)phenol + S-adenosyl-L-homocysteine + H(+) [RHEA:31411]
Other members. Genes: MESS2_10044 (M5EFK0), MESS2_1300013 (M5EK61), ubiB (MESS2_1570032, M5EM95), MESS2_440010 (M5ESB0)
